Gluconeogenesis in Dethiosulfovibrio salsuginis

Class: Carbohydrate biosynthesis. Proteins placed by automatic annotation (unreviewed entries).

Member: pyruvate, water dikinase (EC 2.7.9.2). Genes: SAMN06275492_12422 (A0A1X7KA18)
  pyruvate + ATP + H2O = phosphoenolpyruvate + AMP + phosphate + 2 H(+) [RHEA:11364]
Member: triose-phosphate isomerase (EC 5.3.1.1). Genes: tpiA (SAMN06275492_101151, A0A1X7I742)
  D-glyceraldehyde 3-phosphate = dihydroxyacetone phosphate [RHEA:18585]
